Chromatin organisation > nucleosome remodeling > SWI/SNF chromatin remodeling complexes > core modules > component SWI3
Trifolium pratense, MapMan bin assignment (PLAZA 5.0)

Identifier: 12.4.1.1.2
Parent bin: Chromatin organisation > nucleosome remodeling > SWI/SNF chromatin remodeling complexes > core modules

Genes assigned to this bin (4):
- TPR.G13468
- TPR.G21957
- TPR.G24486
- TPR.G38238
